Pathway: Amino sugar and nucleotide sugar metabolism - Paenacidovorax monticola
KEGG pathway amon00520
Organism: Paenacidovorax monticola (Prokaryotes > Bacteria > Betaproteobacteria > Paenacidovorax)
Projected from a reference pathway through KEGG orthologs, so not all of it need apply to this organism.
Class: Metabolism > Glycan biosynthesis and metabolism

[UDP-MurNAc biosynthesis, Fru-6P => UDP-MurNAc (module M00995, complete in this genome)]
1. D-Fructose 6-phosphate => D-Glucosamine 6-phosphate. L-Glutamine + D-Fructose 6-phosphate <=> L-Glutamate + D-Glucosamine 6-phosphate (R00768, EC 2.6.1.16). Catalysed by glutamine---fructose-6-phosphate transaminase (isomerizing): glmS (H9L24_17720).
2. D-Glucosamine 6-phosphate <=> alpha-D-Glucosamine 1-phosphate. alpha-D-Glucosamine 1-phosphate <=> D-Glucosamine 6-phosphate (R02060, EC 5.4.2.10). Catalysed by phosphoglucosamine mutase: glmM (H9L24_07400).
3. alpha-D-Glucosamine 1-phosphate => N-Acetyl-alpha-D-glucosamine 1-phosphate. Acetyl-CoA + alpha-D-Glucosamine 1-phosphate <=> CoA + N-Acetyl-alpha-D-glucosamine 1-phosphate (R05332, EC 2.3.1.157). Catalysed by bifunctional UDP-N-acetylglucosamine pyrophosphorylase / glucosamine-1-phosphate N-acetyltransferase: glmU (H9L24_17700).
4. N-Acetyl-alpha-D-glucosamine 1-phosphate => UDP-N-acetyl-alpha-D-glucosamine. UTP + N-Acetyl-alpha-D-glucosamine 1-phosphate <=> Diphosphate + UDP-N-acetyl-alpha-D-glucosamine (R00416, EC 2.7.7.23). Catalysed by bifunctional UDP-N-acetylglucosamine pyrophosphorylase / glucosamine-1-phosphate N-acetyltransferase: glmU.
5. UDP-N-acetyl-alpha-D-glucosamine => UDP-N-acetyl-3-(1-carboxyvinyl)-D-glucosamine. Phosphoenolpyruvate + UDP-N-acetyl-alpha-D-glucosamine <=> UDP-N-acetyl-3-(1-carboxyvinyl)-D-glucosamine + Orthophosphate (R00660, EC 2.5.1.7). Catalysed by UDP-N-acetylglucosamine 1-carboxyvinyltransferase: H9L24_15720, murA (H9L24_19750).
6. UDP-N-acetyl-3-(1-carboxyvinyl)-D-glucosamine => UDP-N-acetylmuramate. UDP-N-acetylmuramate + NAD+ <=> UDP-N-acetyl-3-(1-carboxyvinyl)-D-glucosamine + NADH + H+ (R03191, EC 1.3.1.98). Catalysed by UDP-N-acetylmuramate dehydrogenase: murB (H9L24_02510). Alternatively: UDP-N-acetylmuramate + NADP+ <=> UDP-N-acetyl-3-(1-carboxyvinyl)-D-glucosamine + NADPH + H+ (R03192, EC 1.3.1.98). Catalysed by UDP-N-acetylmuramate dehydrogenase: murB.

[GDP-D-Rha4N biosynthesis, Fru-6P => GDP-D-Rha4N (module M01006, complete in this genome)]
1. D-Fructose 6-phosphate <=> D-Mannose 6-phosphate. D-Mannose 6-phosphate <=> D-Fructose 6-phosphate (R00772, EC 5.3.1.8). Catalysed by mannose-1-phosphate guanylyltransferase / mannose-6-phosphate isomerase: H9L24_19315.
2. D-Mannose 6-phosphate <=> D-Mannose 1-phosphate (R01818, EC 5.4.2.8). Catalysed by phosphomannomutase: H9L24_04975.
3. D-Mannose 1-phosphate <=> GDP-mannose. GTP + D-Mannose 1-phosphate <=> Diphosphate + GDP-mannose (R00885, EC 2.7.7.13). Catalysed by mannose-1-phosphate guanylyltransferase / mannose-6-phosphate isomerase: H9L24_19315.
4. GDP-mannose => GDP-4-dehydro-6-deoxy-D-mannose. GDP-mannose <=> GDP-4-dehydro-6-deoxy-D-mannose + H2O (R00888, EC 4.2.1.47). Catalysed by GDPmannose 4,6-dehydratase: gmd (H9L24_19355).
5. GDP-4-dehydro-6-deoxy-D-mannose => GDP-4-amino-4,6-dideoxy-alpha-D-mannose. GDP-4-amino-4,6-dideoxy-alpha-D-mannose + 2-Oxoglutarate <=> GDP-4-dehydro-6-deoxy-D-mannose + L-Glutamate (R10460, EC 2.6.1.102). Catalysed by perosamine synthetase: H9L24_09520.

[UDP-MurNAc biosynthesis, anhMurNAc => UDP-MurNAc (module M00996, partly present)]
1. 1,6-Anhydro-N-acetyl-beta-muramate => N-Acetylmuramic acid 6-phosphate. ATP + 1,6-Anhydro-N-acetyl-beta-muramate + H2O <=> ADP + N-Acetylmuramic acid 6-phosphate (R12755, EC 2.7.1.170). Catalysed by anhydro-N-acetylmuramic acid kinase: H9L24_17665.
2. N-Acetylmuramic acid 6-phosphate => N-Acetylmuramate. N-Acetylmuramic acid 6-phosphate + H2O <=> N-Acetylmuramate + Orthophosphate (R11785, EC 3.1.3.105). Catalysed by N-acetyl-D-muramate 6-phosphate phosphatase: H9L24_06845.
3. N-Acetylmuramate => N-Acetylmuramic acid alpha-1-phosphate. N-Acetylmuramate + ATP <=> N-Acetylmuramic acid alpha-1-phosphate + ADP (R11024, EC 2.7.1.221). Catalysed by N-acetylmuramate 1-kinase: H9L24_16070.
4. N-Acetylmuramic acid alpha-1-phosphate => UDP-N-acetylmuramate. Reaction R11025. No gene is listed for this step.

[UDP-Xyl/L-Ara biosynthesis, UDP-Glc => UDP-Xyl => UDP-L-Ala (module M00997, partly present)]
1. UDP-glucose => UDP-glucuronate. UDP-glucose + H2O + 2 NAD+ <=> UDP-glucuronate + 2 NADH + 2 H+ (R00286, EC 1.1.1.22). Catalysed by UDPglucose 6-dehydrogenase: H9L24_13620.
2. UDP-glucuronate => UDP-D-xylose. UDP-glucuronate <=> UDP-D-xylose + CO2 (R01384, EC 4.1.1.35). Catalysed by UDP-glucuronate decarboxylase: H9L24_13615.
3. UDP-D-xylose <=> UDP-L-arabinose. Reaction R01473. No gene is listed for this step.

[Further reactions]
* D-Glucose 1-phosphate <=> UDP-glucose. UTP + D-Glucose 1-phosphate <=> Diphosphate + UDP-glucose (R00289, EC 2.7.7.9). Catalysed by UTP--glucose-1-phosphate uridylyltransferase: galU (H9L24_21345).
* UDP-glucose <=> UDP-alpha-D-galactose (R00291, EC 5.1.3.2). Catalysed by UDP-glucose 4-epimerase: H9L24_18365.
* N-Acetyl-D-glucosamine => N-Acetyl-alpha-D-glucosamine 1-phosphate. N-Acetyl-D-glucosamine + ATP <=> N-Acetyl-alpha-D-glucosamine 1-phosphate + ADP (R08968, EC 2.7.1.162, 2.7.1.-). Catalysed by N-acetylmuramate 1-kinase: H9L24_16070.
* Chitobiose => N-Acetyl-D-glucosamine. Chitobiose + H2O <=> 2 N-Acetyl-D-glucosamine (R00022, EC 3.2.1.52). Catalysed by beta-N-acetylhexosaminidase: nagZ (H9L24_09580).
* alpha-D-Glucose 6-phosphate <=> beta-D-Fructose 6-phosphate (R02740, EC 5.3.1.9). Catalysed by glucose-6-phosphate isomerase: pgi (H9L24_19280).
* alpha-D-Glucose 6-phosphate <=> D-Fructose 6-phosphate (R13199, EC 5.3.1.9). Catalysed by glucose-6-phosphate isomerase: pgi.
* D-Glucose 1-phosphate => dTDP-glucose. dTTP + D-Glucose 1-phosphate <=> Diphosphate + dTDP-glucose (R02328, EC 2.7.7.24). Catalysed by glucose-1-phosphate thymidylyltransferase: rfbA (H9L24_18250).

[Modules complete in this genome]
* UDP-GlcNAc biosynthesis, prokaryotes, Fru-6P => UDP-GlcNAc (M00909)
* UDP-MurNAc biosynthesis, Fru-6P => UDP-MurNAc (M00995)
* GDP-D-Rha4N biosynthesis, Fru-6P => GDP-D-Rha4N (M01006)
* GDP-Man biosynthesis, Fru-6P => GDP-Man (M01000)
